Arginine and proline metabolism in Lentisphaera araneosa HTCC2155
Subsystem of EMBL GEMs Lentisphaera araneosa HTCC2155, a genome-scale metabolic model of Lentisphaera araneosa HTCC2155. It holds 21 reactions and 19 genes.
The model file names no subsystems; reactions are grouped by the subsystem or pathway that their identifiers have in BiGG, VMH, KEGG or MetaCyc, so a group may be only a fragment of its pathway.

1. 4-aminobutyrate transaminase (ABTA), EC 2.6.1.19
   4-Aminobutanoate + 2-Oxoglutarate -> L-Glutamate + Succinic semialdehyde  (cytosol)
   Genes: WP_007278583.1 or WP_007278787.1

2. N-acetylglutamate synthase (ACGS), EC 2.3.1.1
   Acetyl-CoA + L-Glutamate -> N-Acetyl-L-glutamate + CoA + H+  (cytosol)
   Genes: WP_007277373.1

3. Acetylglutamate kinase (ACGK), EC 2.7.2.8
   N-Acetyl-L-glutamate + ATP -> N-Acetyl-L-glutamyl 5-phosphate + ADP  (cytosol)
   Genes: WP_007278582.1

4. N-acetyl-g-glutamyl-phosphate reductase (AGPR), EC 1.2.1.38
   N-Acetyl-L-glutamate 5-semialdehyde + NADP+ + Phosphate <-> N-Acetyl-L-glutamyl 5-phosphate + H+ + NADPH  (cytosol)
   Genes: WP_007278581.1

5. Acetylornithine transaminase (ACOTA), EC 2.6.1.11
   N2-Acetyl-L-ornithine + 2-Oxoglutarate <-> N-Acetyl-L-glutamate 5-semialdehyde + L-Glutamate  (cytosol)
   Genes: WP_007278583.1

6. N-acetylornithine deacetylase (NACODA)
   N-Acetyl-L-glutamate 5-semialdehyde + H2O -> Acetate + L-Glutamate 5-semialdehyde  (cytosol)
   Genes: WP_007278568.1

7. L-glutamate 5-semialdehyde dehydratase (spontaneous) (G5SADs)
   L-Glutamate 5-semialdehyde -> 1-Pyrroline-5-carboxylate + H+ + H2O  (cytosol)
   Genes: none (spontaneous)

8. Pyrroline-5-carboxylate reductase (P5CR), EC 1.5.1.2
   1-Pyrroline-5-carboxylate + 2 H+ + NADPH -> NADP+ + L-Proline  (cytosol)
   Genes: WP_007281107.1

9. Glutamate 5-kinase (GLU5K), EC 2.7.2.11
   ATP + L-Glutamate -> ADP + L-Glutamate 5-phosphate  (cytosol)
   Genes: WP_007279500.1

10. Glutamate-5-semialdehyde dehydrogenase (G5SD), EC 1.2.1.41
   L-Glutamate 5-phosphate + H+ + NADPH -> L-Glutamate 5-semialdehyde + NADP+ + Phosphate  (cytosol)
   Genes: WP_007279501.1

11. Succinate-semialdehyde dehydrogenase (NAD) (SSALx), EC 1.2.1.24
   H2O + NAD+ + Succinic semialdehyde -> 2 H+ + NADH + Succinate  (cytosol)
   Genes: WP_007280909.1

12. Succinate-semialdehyde dehydrogenase (NADP) (SSALy), EC 1.2.1.79
   H2O + NADP+ + Succinic semialdehyde -> 2 H+ + NADPH + Succinate  (cytosol)
   Genes: WP_007280909.1

13. Acetylornithine deacetylase (ACODA), EC 3.5.1.16
   N2-Acetyl-L-ornithine + H2O -> Acetate + Ornithine  (cytosol)
   Genes: WP_007278568.1

14. Ornithine carbamoyltransferase (OCBT), EC 2.1.3.3
   Carbamoyl phosphate + Ornithine <-> L-Citrulline + H+ + Phosphate  (cytosol)
   Genes: WP_007278584.1

15. Argininosuccinate synthase (ARGSS), EC 6.3.4.5
   L-Aspartate + ATP + L-Citrulline -> AMP + N(omega)-(L-Arginino)succinate + H+ + Diphosphate  (cytosol)
   Genes: WP_007279846.1

16. Argininosuccinate lyase (ARGSL), EC 4.3.2.1
   N(omega)-(L-Arginino)succinate <-> L-Arginine + Fumarate  (cytosol)
   Genes: WP_007279846.1 or WP_007281045.1

17. Arginine decarboxylase (ARGDC), EC 4.1.1.19
   L-Arginine + H+ -> Agmatine + CO2  (cytosol)
   Genes: WP_007277573.1

18. Agmatinase (AGMT), EC 3.5.3.11
   Agmatine + H2O -> Putrescine + Urea  (cytosol)
   Genes: WP_007277583.1

19. Ornithine transaminase (ORNTA), EC 2.6.1.13
   2-Oxoglutarate + Ornithine -> L-Glutamate + L-Glutamate 5-semialdehyde  (cytosol)
   Genes: WP_007278583.1

20. Aminopeptidase (pro-gly) (AMPTASEPG)
   H2O + L-Prolinylglycine -> Glycine + L-Proline  (cytosol)
   Genes: WP_007279490.1 or WP_007280341.1

21. Carbamoyl-phosphate synthase (glutamine-hydrolysing) (CBPS), EC 6.3.5.5
   2 ATP + L-Glutamine + H2O + Bicarbonate -> 2 ADP + Carbamoyl phosphate + L-Glutamate + 2 H+ + Phosphate  (cytosol)
   Genes: WP_007277789.1 or WP_007281137.1 or (WP_007277789.1 and WP_007281137.1)